One subsystem of EMBL GEMs Sphingomonas azotifigens NBRC 15497, a genome-scale metabolic model of Sphingomonas azotifigens NBRC 15497: 15 reactions and 12 genes.
The model file names no subsystems; reactions are grouped by the subsystem or pathway that their identifiers have in BiGG, VMH, KEGG or MetaCyc, so a group may be only a fragment of its pathway.

1. Adenosylhomocysteinase, EC 3.3.1.1
   S-Adenosyl-L-homocysteine + H2O ⇌ Adenosine + L-Homocysteine  (cytosol)
   Genes: WP_084579902.1

2. Methionine synthase, EC 2.1.1.13
   5-Methyltetrahydrofolate + L-Homocysteine → H+ + L-Methionine + 5,6,7,8-Tetrahydrofolate  (cytosol)
   Genes: WP_084584605.1

3. Methionine adenosyltransferase, EC 2.5.1.6
   ATP + H2O + L-Methionine → S-Adenosyl-L-methionine + Phosphate + Diphosphate  (cytosol)
   Genes: WP_084582795.1

4. Methionine g lyase, EC 4.4.1.11
   H2O + L-Methionine → 2-Oxobutanoate + Ammonium + Methanethiol  (cytosol)
   Genes: WP_084583489.1

5. Methionine oxidation (spontaneous)
   Hydrogen peroxide + L-Methionine → H2O + L-Methionine Sulfoxide  (cytosol)
   Genes: none (spontaneous)

6. L-methionine-S-oxide reductase, EC 1.8.4.14
   L-Methionine Sulfoxide + Reduced thioredoxin → H2O + L-Methionine + Oxidized thioredoxin  (cytosol)
   Genes: WP_084582396.1 or WP_084583258.1 or (WP_084579904.1 and WP_084582396.1)

7. Methionine oxidation 2 (spontaneous)
   Hydrogen peroxide + L-Methionine → H2O + L-methionine-R-sulfoxide  (cytosol)
   Genes: none (spontaneous)

8. L-methionine-R-sulfoxide reductase, EC 1.8.4.14
   L-methionine-R-sulfoxide + Reduced thioredoxin → H2O + L-Methionine + Oxidized thioredoxin  (cytosol)
   Genes: WP_084582467.1 or WP_084583258.1 or (WP_084579904.1 and WP_084582467.1)

9. METS, EC 2.1.1.13
   5-Methyltetrahydrofolate + L-Homocysteine → L-Methionine + 5,6,7,8-Tetrahydrofolate  (cytosol)
   Genes: WP_084584605.1

10. Homoserine O trans acetylase, EC 2.3.1.31
   Acetyl-CoA + L-Homoserine ⇌ CoA + O Acetyl L homoserine  (cytosol)
   Genes: WP_084583231.1 or WP_084584671.1 or (WP_084584671.1 and WP_084584672.1)

11. O acetylhomoserine  thiol  lyase, EC 2.5.1.49
   Hydrogen sulfide + O Acetyl L homoserine → Acetate + H+ + L-Homocysteine  (cytosol)
   Genes: WP_084583231.1

12. Homoserine O-succinyltransferase, EC 2.3.1.46
   L-Homoserine + Succinyl-CoA → CoA + O-Succinyl-L-homoserine  (cytosol)

13. O-succinylhomoserine lyase (L-cysteine), EC 2.5.1.48
   L-Cysteine + O-Succinyl-L-homoserine → L-Cystathionine + H+ + Succinate  (cytosol)
   Genes: WP_084583231.1

14. Cystathionine b-lyase, EC 4.4.1.8
   L-Cystathionine + H2O → L-Homocysteine + Ammonium + Pyruvate  (cytosol)
   Genes: WP_084583231.1 or WP_084583989.1

15. O-succinylhomoserine lyase (H2S), EC 2.5.1.48
   Hydrogen sulfide + O-Succinyl-L-homoserine → H+ + L-Homocysteine + Succinate  (cytosol)
   Genes: WP_084583231.1

Genes: WP_084579902.1, WP_084583231.1, WP_084583989.1, WP_084584671.1, WP_084584672.1, WP_084582795.1, WP_084583489.1, WP_084584605.1, WP_084582396.1, WP_084583258.1, WP_084579904.1, WP_084582467.1

Subsystem: Methionine Metabolism